MapMan bin: Phytohormone action > strigolactone > biosynthesis > carotenoid cleavage dioxygenase (CCD7)
Species: Triticum aestivum
Database: MapMan bin assignment (PLAZA 5.0)
Identifier: 11.9.1.2
Parent bin: Phytohormone action > strigolactone > biosynthesis

Genes assigned to this bin (3):
- LOC123054247 (carotenoid cleavage dioxygenase 7, chloroplastic)
- LOC123190133 (carotenoid cleavage dioxygenase 7, chloroplastic)
- LOC123046402 (carotenoid cleavage dioxygenase 7, chloroplastic-like)
